Glycerolipid metabolism - Achromobacter veterisilvae
KEGG pathway avh00561
Organism: Achromobacter veterisilvae (Prokaryotes > Bacteria > Betaproteobacteria > Achromobacter)
Derived from the reference map by orthology, which does not show that the pathway is active here.
Only part of this genome's gene assignments is listed here.
Class: Metabolism > Lipid metabolism

## Reactions
* Glycerol => sn-Glycerol 3-phosphate. ATP + Glycerol <=> ADP + sn-Glycerol 3-phosphate (R00847, EC 2.7.1.30). Catalysed by glycerol kinase: glpK (WHX56_07485).
* Acyl phosphate + sn-Glycerol 3-phosphate => 1-Acyl-sn-glycerol 3-phosphate. Acyl phosphate + sn-Glycerol 3-phosphate <=> 1-Acyl-sn-glycerol 3-phosphate + Orthophosphate (R12241, EC 2.3.1.275). Catalysed by acyl phosphate:glycerol-3-phosphate acyltransferase: plsY (WHX56_20735).
* D-Glyceraldehyde <=> D-Glycerate. D-Glyceraldehyde + NAD+ + H2O <=> D-Glycerate + NADH + H+ (R01752, EC 1.2.1.3). Catalysed by aldehyde dehydrogenase (NAD+): WHX56_01695.
* Acyl-[acyl-carrier protein] => Acyl phosphate. Acyl-[acyl-carrier protein] + Orthophosphate <=> Acyl phosphate + Acyl-carrier protein (R12240, EC 2.3.1.274). Catalysed by phosphate acyltransferase: plsX (WHX56_12010).
